1-deoxy-D-xylulose 5-phosphate biosynthesis in Hyphomonas oceanitis SCH89

Class: Metabolic intermediate biosynthesis. Proteins placed by automatic annotation (unreviewed entries).

Sub-pathway: 1-deoxy-D-xylulose 5-phosphate from D-glyceraldehyde 3-phosphate and pyruvate
Step 1 of 1: 1-deoxy-D-xylulose-5-phosphate synthase (EC 2.2.1.7). Genes: dxs (HOC_03733, A0A059GAY0)
  D-glyceraldehyde 3-phosphate + pyruvate + H(+) = 1-deoxy-D-xylulose 5-phosphate + CO2 [RHEA:12605]
